Organism: Brassica oleracea
Source: MapMan bin assignment (PLAZA 5.0)

Genes assigned to this bin (2):
- BolC3t18648H
- BolC9t53797H

MapMan bin: Secondary metabolism > terpenoids > methylerythritol phosphate (MEP) pathway > 1-deoxy-D-xylulose 5-phosphate reductase (DXR)
Identifier: 9.1.2.3
Parent bin: Secondary metabolism > terpenoids > methylerythritol phosphate (MEP) pathway
